Organism: Arabidopsis thaliana
Source: MapMan bin assignment (MapMan store resource 532)

Genes assigned to this bin (1):
- CaS (calcium sensing receptor)

MapMan bin: External stimuli response > drought > stomatal closure signalling > calcium sensor (CAS)
Identifier: 26.5.1.2
Parent bin: External stimuli response > drought > stomatal closure signalling
